Pathway: Vancomycin resistance - Salicibibacter halophilus
KEGG pathway sale01502
Organism: Salicibibacter halophilus (Prokaryotes > Bacteria > Bacilli > Salicibibacter)
Genes are placed on KEGG's reference pathway by orthology. The organism may not use every step.
Class: Human Diseases > Drug resistance: antimicrobial

Vancomycin (VCM) is a glycopeptide antibiotic agent that inhibits the synthesis of peptidolgycan in the production of bacterial cell walls. It is active in most Gram-positive bacteria and acts by binding to the D-Ala-D-Ala C-terminus of pentapeptide, thus blocking the addition of subunits to the peptidoglycan backbone. The resistance to VCM was first described among enterococci in the late 1980s in Europe. Subsequently, vancomycin-resistant enteococci (VRE) have been observed in many countries. The genes encoding resistance are carried on plasmids that can tranfer themselves from cell to cell and on tranponsons that can jump from plamids to the chromosome. Up to now, at least six resistance operon types are characterized, namely VanA, VanB, VanC, VanD, VanE and VanG. The VanA and VanB operons are detected on plasmids or in the chromosome, whereas the rest are found in the chromosome. In addition, Streptomyces, which is non-pathogenic, non-glycopeptide-producing actinomycete, also shows high-level resistance to VCM. In Streptomyces, novel genes (vanK and vanJ) are characterized with no counterparts found in the resistance clusters of pathogenic bacteria. The expression of vancomycin resistance pathway is induced by the VanS-VanR two component system, and D-Ala-D-Lac or D-Ala-D-Ser dipsipeptides are formed in place of D-Ala-D-Ala dipeptide. Thus, VCM cannot bind to pentadepsipeptide[D-Lac] or pentadepsipeptide[D-Ser]. The D-Ala-D-Lac variation shows high levels of resistance to VCM, especially in VanA type, wheras the D-Ala-D-Ser variation shows low levels of resistance. The modified pepidoglycan can interact with cross-linking enzymes (PBPs), thus cell wall is successfully formed.

## Genes
EPH95_14640: D-alanine--D-alanine ligase [K01921; EC 6.3.2.4]
alr (EPH95_15750): alanine racemase [K01775; EC 5.1.1.1]
EPH95_14635: UDP-N-acetylmuramoyl-tripeptide--D-alanyl-D-alanine ligase [K01929; EC 6.3.2.10]
EPH95_04940: phospho-N-acetylmuramoyl-pentapeptide-transferase [K01000; EC 2.7.8.13]
EPH95_08845: D-alanyl-D-alanine carboxypeptidase family protein [K07260; EC 3.4.17.14]
